Glutathione biosynthesis in Sphingobium algorifonticola

Class: Sulfur metabolism. Proteins placed by automatic annotation (unreviewed entries).

Sub-pathway: glutathione from L-cysteine and L-glutamate
Step 2 of 2: glutathione synthase (EC 6.3.2.3). Genes: gshB (ENE74_01010, A0A437JBG4)
  gamma-L-glutamyl-L-cysteine + glycine + ATP = glutathione + ADP + phosphate + H(+) [RHEA:13557]
